MapMan bin: Photosynthesis > photorespiration > aminotransferase activities > glutamate-glyoxylate transaminase
Species: Zea mays
Database: MapMan bin assignment (MapMan store resource 537)
Identifier: 1.3.3.1
Parent bin: Photosynthesis > photorespiration > aminotransferase activities

Genes assigned to this bin (2):
- LOC100501386 (uncharacterized LOC100501386)
- LOC100501514 (uncharacterized LOC100501514)
